Pathway: Toll-like receptor signaling pathway - Mollisia scopiformis
KEGG pathway psco04620
Organism: Mollisia scopiformis (Eukaryotes > Fungi > Ascomycetes > Leotiomycetes)
Projected from a reference pathway through KEGG orthologs, so not all of it need apply to this organism.
Class: Organismal Systems > Immune system

Specific families of pattern recognition receptors are responsible for detecting microbial pathogens and generating innate immune responses. Toll-like receptors (TLRs) are membrane-bound receptors identified as homologs of Toll in Drosophila. Mammalian TLRs are expressed on innate immune cells, such as macrophages and dendritic cells, and respond to the membrane components of Gram-positive or Gram-negative bacteria. Pathogen recognition by TLRs provokes rapid activation of innate immunity by inducing production of proinflammatory cytokines and upregulation of costimulatory molecules. TLR signaling pathways are separated into two groups: a MyD88-dependent pathway that leads to the production of proinflammatory cytokines with quick activation of NF-{kappa}B and MAPK, and a MyD88-independent pathway associated with the induction of IFN-beta and IFN-inducible genes, and maturation of dendritic cells with slow activation of NF-{kappa}B and MAPK.

Genes:
- LY89DRAFT_362989: uncharacterized protein [K04392]
- LY89DRAFT_122855: mitogen-activated protein kinase [K04371; EC 2.7.11.24]
- LY89DRAFT_66083: stress-activated MAP kinase [K04441; EC 2.7.11.24]
